Organism: Glycine max
Source: MapMan bin assignment (PLAZA 5.0)

Genes assigned to this bin (3):
- LOC100805636 (signal recognition particle receptor subunit alpha)
- LOC100783780 (signal recognition particle receptor subunit alpha)
- Glyma.02G204600

MapMan bin: Protein translocation > endoplasmic reticulum > co-translational insertion system > SRP (signal recognition particle) receptor complex > component SR-alpha
Identifier: 23.3.1.2.1
Parent bin: Protein translocation > endoplasmic reticulum > co-translational insertion system > SRP (signal recognition particle) receptor complex
